alpha-Linolenic acid metabolism - Lemur catta (Ring-tailed lemur)
KEGG pathway lcat00592
Organism: Lemur catta (Ring-tailed lemur) (Eukaryotes > Animals > Mammals > Primates)
Derived from the reference map by orthology, which does not show that the pathway is active here.
Class: Metabolism > Lipid metabolism

Reactions:
OPC8-CoA => trans-2-Enoyl-OPC8-CoA. OPC8-CoA + FAD <=> trans-2-Enoyl-OPC8-CoA + FADH2 (R07888, EC 1.3.3.6). Catalysed by acyl-CoA oxidase: ACOX3 (123622139), ACOX1 (123650816).
3-Oxo-OPC8-CoA => OPC6-CoA. OPC6-CoA + Acetyl-CoA <=> CoA + 3-Oxo-OPC8-CoA (R07891, EC 2.3.1.16). Catalysed by acetyl-CoA acyltransferase 1: ACAA1 (123627146).
OPC6-CoA => trans-2-Enoyl-OPC6-CoA. OPC6-CoA + FAD <=> trans-2-Enoyl-OPC6-CoA + FADH2 (R07892, EC 1.3.3.6). Catalysed by acyl-CoA oxidase: ACOX3, ACOX1.
3-Oxo-OPC6-CoA => OPC4-CoA. OPC4-CoA + Acetyl-CoA <=> CoA + 3-Oxo-OPC6-CoA (R07895, EC 2.3.1.16). Catalysed by acetyl-CoA acyltransferase 1: ACAA1.
OPC4-CoA => trans-2-Enoyl-OPC4-CoA. OPC4-CoA + FAD <=> trans-2-Enoyl-OPC4-CoA + FADH2 (R07896, EC 1.3.3.6). Catalysed by acyl-CoA oxidase: ACOX3, ACOX1.
3-Oxo-OPC4-CoA => (+)-7-Isojasmonic acid CoA. (+)-7-Isojasmonic acid CoA + Acetyl-CoA <=> CoA + 3-Oxo-OPC4-CoA (R07899, EC 2.3.1.16). Catalysed by acetyl-CoA acyltransferase 1: ACAA1.
(9Z,12Z,15Z)-Octadecatrienoic acid => Stearidonic acid. (9Z,12Z,15Z)-Octadecatrienoic acid + Reduced acceptor + Oxygen <=> Stearidonic acid + Acceptor + 2 H2O (R07861, EC 1.14.19.-). Catalysed by acyl-CoA 6-desaturase (Delta-6 desaturase): FADS2 (123641268).
Phosphatidylcholine => (9Z,12Z,15Z)-Octadecatrienoic acid. Phosphatidylcholine + H2O <=> 1-Acyl-sn-glycero-3-phosphocholine + (9Z,12Z,15Z)-Octadecatrienoic acid (R07859, EC 3.1.1.4). Catalysed by secretory phospholipase A2: PLA2G3 (123625859), PLA2G1B (123625933), PLA2G12A (123627749), 123632404, PLA2G2F (123634734), PLA2G2D (123634735), PLA2G5 (123634736), PLA2G2A (123634737), PLA2G2E (123634738), PLA2G2C (123635899), PLA2G12B (123650366); phospholipase B1, membrane-associated: PLB1 (123636752); cytosolic phospholipase A2: PLA2G4A (123626765), PLA2G4B (123629407), PLA2G4E (123630054), PLA2G4D (123630120), PLA2G4F (123630132); calcium-independent phospholipase A2: PLA2G6 (123639261); HRAS-like suppressor 3: 123642785.
Phosphatidylcholine => (9Z,12Z,15Z)-Octadecatrienoic acid. Phosphatidylcholine + H2O <=> 2-Acyl-sn-glycero-3-phosphocholine + (9Z,12Z,15Z)-Octadecatrienoic acid (R07860, EC 3.1.1.32). Catalysed by HRAS-like suppressor 3: 123642785.
